External stimuli response > temperature > heat response > monogalactosyldiacylglycerol lipase (HIL1)
Selaginella moellendorffii, MapMan bin assignment (PLAZA 5.0)

Identifier: 26.4.2.2
Parent bin: External stimuli response > temperature > heat response

Genes assigned to this bin (1):
- SMO358G0364
